# DNA replication - Myroides odoratimimus
KEGG pathway mod03030
Organism: Myroides odoratimimus (Prokaryotes > Bacteria > Bacteroidota > Myroides)
Genes are placed on KEGG's reference pathway by orthology. The organism may not use every step.
Class: Genetic Information Processing > Replication and repair

A complex network of interacting proteins and enzymes is required for DNA replication. Generally, DNA replication follows a multistep enzymatic pathway. At the DNA replication fork, a DNA helicase (DnaB or MCM complex) precedes the DNA synthetic machinery and unwinds the duplex parental DNA in cooperation with the SSB or RPA. On the leading strand, replication occurs continuously in a 5 to 3 direction, whereas on the lagging strand, DNA replication occurs discontinuously by synthesis and joining of short Okazaki fragments. In prokaryotes, the leading strand replication apparatus consists of a DNA polymerase (pol III core), a sliding clamp (beta), and a clamp loader (gamma delta complex). The DNA primase (DnaG) is needed to form RNA primers. Normally, during replication of the lagging-strand DNA template, an RNA primer is removed either by an RNase H or by the 5 to 3 exonuclease activity of DNA pol I, and the DNA ligase joins the Okazaki fragments. In eukaryotes, three DNA polymerases (alpha, delta, and epsilon) have been identified. DNA primase forms a permanent complex with DNA polymerase alpha. PCNA and RFC function as a clamp and a clamp loader. FEN 1 and RNase H1 remove the RNA from the Okazaki fragments and DNA ligase I joins the DNA.

Genes
* AS202_18915: exonuclease [K02342; EC 2.7.7.7]
* AS202_19125: exonuclease [K02342; EC 2.7.7.7]
* AS202_15210: hypothetical protein [K02342; EC 2.7.7.7]
* AS202_20000: hypothetical protein [K02342; EC 2.7.7.7]
* AS202_10865: hypothetical protein [K02342; EC 2.7.7.7]
* AS202_01850: DNA polymerase III subunit epsilon [K02342; EC 2.7.7.7]
* AS202_07060: DNA polymerase III subunit alpha [K02337; EC 2.7.7.7]
* AS202_11940: DNA polymerase III subunit gamma/tau [K02343; EC 2.7.7.7]
* AS202_05605: DNA polymerase III subunit delta' [K02341; EC 2.7.7.7]
* AS202_13615: DNA polymerase III subunit delta [K02340; EC 2.7.7.7]
* AS202_13550: DNA polymerase III subunit beta [K02338; EC 2.7.7.7]
* AS202_00765: replicative DNA helicase [K02314; EC 5.6.2.3]
* AS202_04270: DNA primase [K02316; EC 2.7.7.101]
* AS202_03310: DNA primase [K02316; EC 2.7.7.101]
* AS202_06045: single-stranded DNA-binding protein [K03111]
* AS202_16800: single-stranded DNA-binding protein [K03111]
* AS202_08015: single-stranded DNA-binding protein [K03111]
* AS202_03915: hypothetical protein [K03111]
* AS202_18085: hypothetical protein [K03469; EC 3.1.26.4]
* AS202_04615: ribonuclease HI [K03469; EC 3.1.26.4]
* AS202_03040: ribonuclease HII [K03470; EC 3.1.26.4]
* AS202_03825: DNA polymerase I [K02335; EC 2.7.7.7]
* AS202_01505: DNA ligase [K01972; EC 6.5.1.2]
